MapMan bin: RNA biosynthesis > RNA polymerase II-dependent transcription > transcription co-activation > MEDIATOR complex > middle module > component MED9
Species: Sorghum bicolor
Database: MapMan bin assignment (PLAZA 5.0)
Identifier: 15.3.4.4.2.3
Parent bin: RNA biosynthesis > RNA polymerase II-dependent transcription > transcription co-activation > MEDIATOR complex > middle module

Genes assigned to this bin (1):
- LOC8085871 (mediator of RNA polymerase II transcription subunit 9)
